Hemostasis

Organism: Sus scrofa
Source: Reactome R-SSC-109582; GO: blood coagulation (GO:0007596)

Inferred computationally, by protein orthology, from the curated human pathway; names of forms and residue numbers follow that pathway's proteins.

Evidence (PubMed): 10798271, 12411949, 11604561

Contains the pathways:
- Platelet homeostasis
- Dissolution of Fibrin Clot
- Coagulation pathway
- Platelet activation, signaling and aggregation
- Factors involved in megakaryocyte development and platelet production
- Cell surface interactions at the vascular wall

Genes (sub-pathways included) (545): 6570, 6591, A0A075B7H8, A0A075B7H9, A0A075B7I5, A0A075B7I6, A0A075B7I9, A0A075B7J0, A0A0A0MY58, A0A1L6ZA08, A0A286ZIM1, A0A286ZKR7, A0A286ZLN6, A0A286ZMU4, A0A286ZP42, A0A286ZQH2, A0A286ZSX6, A0A286ZU07, A0A286ZUL8, A0A287A3T6, A0A287A7S8, A0A287AA42, A0A287AAG8, A0A287ADE7, A0A287AE51, A0A287AKW2, A0A287ALJ6, A0A287AM45, A0A287AM58, A0A287ANU5, A0A287AP28, A0A287APG4, A0A287ATE3, A0A287AU93, A0A287AUR4, A0A287AWH3, A0A287AWQ8, A0A287AYC4, A0A287B165, A0A287B1Y4, A0A287B5G0, A0A287BDV3, A0A287BH28, A0A287BHK5, A0A287BLH9, A0A287BMT4, A0A287BNX9, A0A287BRE1, A0A5G2NLY0, A0A5G2Q7F8, A0A5G2Q7Q6, A0A5G2R9V1, A0A5K1UB41, A0A8W4F7N5, A0A8W4F807, A0A8W4F9I3, A0A8W4FA34, A0A8W4FAN5, A0A8W4FC67, A0A8W4FCP5, A0A8W4FDG3, A0A8W4FEK6, A0A8W4FEL9, A0A8W4FHQ3, A0A8W4FHY5, A0A8W4FI53, A0A8W4FJL3, A0A8W4FLJ3, A0A8W4FMG3, A0A8W4FMI6, A0A8W4FN37, A0A8W4FNE8, A0A8W4FQ38, A0A8W4FQC5, A1BG, A2M, AAMP, ABCC4, ABHD12, ABHD6, ACTB, ACTN1, ACTN2, ACTN4, ADRA2A, ADRA2B, ADRA2C, AGRN, AHSG, AK3, AKAP1, AKAP10, ALB, ALDOA, ANGPT1, ANGPT2, ANGPT4, ANO5, ANO6, ANXA2, ANXA5, APBB1IP, APLP2, APOA1, APOB, APOH, APOOL, APP, ARRB1, ARRB2, ATP2A1, ATP2A2, ATP2A3, ATP2B1, ATP2B2, ATP2B3, ATP2B4, BCAR1, BRPF3, CBX5, CD109, CD177, CD2, CD244, CD36, CD44, CD47, CD48, CD58, CD63, CD74, CD84, CD9, CDC37L1, CDC42, CEACAM1, CEACAM21, CENPE, CFD, CHID1, CLEC1B, CLEC3B, CLU, CRK, CSK, CTSW, CXADR, CYB5R1, CYRIB, DAGLA, DAGLB, DGKA, DGKB, DGKD, DGKE, DGKG, DGKH, DGKI, DGKK, DGKQ, DGKZ, DOCK1, DOCK10, DOCK11, DOCK2, DOCK3, DOCK4, DOCK5, DOCK6, DOCK7, DOCK8, DOCK9, DOK2, EBPC, ECM1, EGF, EHD1, EHD2, EHD3, ENDOD1, EPCAM, F10, F11, F11R, F12, F13A1, F13B, F1S9H7, F1SBY7, F1STC2, F1STC3, F1STC5, F2, F2R, F2RL3, F3, F5, F7, F9, FAM3C, FCAMR, FERMT3, FGA, FGB, FGG, FGR, FLNA, FN1, FYN, GAS6, GATA1, GATA2, GATA3, GATA4, GATA5, GATA6, GLG1, GLYPO, GNA11, GNA13, GNA14, GNAI1, GNAI2, GNAI3, GNAQ, GNAT3, GNB1, GNB2, GNB3, GNB4, GNB5, GNG10, GNG11, GNG12, GNG13, GNG2, GNG3, GNG4, GNG5, GNG7, GNG8, GNGT1, GP1BB, GP5, GP9, GPC1, GPC2, GPC3, GPC4, GPC5, GPC6, GRB14, GRB2, GRB7, GTPBP2, H3-3A, H3C14, H3C4, HABP4, HDAC1, HDAC2, HGF, HMG20B, HRAS, HRG, I3L6U3, I3LBK0, IGF2, IGLL1, INPP5D, IRAG1, ISLR, ITGA2B, ITGA4, ITGA5, ITGAL, ITGAM, ITGAV, ITGB1, ITGB2, ITGB3, ITIH3, ITIH4, ITPK1, ITPR1, ITPR3, JAK2, JAM2, JAM3, JAML, JCHAIN, JMJD1C, KDM1A, KIF11, KIF12, KIF15, KIF16B, KIF18A, KIF18B, KIF19, KIF1A, KIF1B, KIF1C, KIF20A, KIF20B, KIF21A, KIF22, KIF23, KIF26A, KIF26B, KIF27, KIF2A, KIF2B, KIF2C, KIF3A, KIF3B, KIF3C, KIF4A, KIF5A, KIF5B, KIF9, KIFAP3, KIFC1, KIFC2, KLC1, KLC2, KLC3, KLC4, KLKB1, KNG1, KRAS, LAMP2, LAT, LCK, LCP2, LEFTY1, LEFTY2, LGALS3BP, LHFPL2, LOC100125542, LOC100156325, LOC100621431, LOC100624226, LOC100736623, LOC100737977, LOC100739707, LOC102161654, LOC110255211, LRP8, LTNUM, LYN, MAFF, MAFG, MAFK, MANF, MAPK1, MAPK14, MAPK3, MERTK, MFN1, MFN2, MGLL, MICAL1, MIF, MMRN1, MPIG6B, NFE2, NHLRC2, NOS1, NOS2, NRAS, OLA1, OLR1, ORM1, P01846, P2RX1, P2RX2, P2RX3, P2RX4, P2RX5, P2RX6, P2RX7, P2RY1, P2RY12, PAFAH2, PCDH7, PCYOX1L, PDE10A, PDE11A, PDE1A, PDE1B, PDE2A, PDE5A, PDE9A, PDGFA, PDGFB, PDPK1, PDPN, PECAM1, PHACTR2, PHF21A, PIK3CB, PIK3CG, PIK3R1, PIK3R2, PIK3R3, PIK3R5, PIK3R6, PLA2G4A, PLAT, PLAU, PLAUR, PLCG1, PLCG2, PLEK, PLG, PPBP, PPP2CA, PPP2CB, PPP2R1A, PPP2R1B, PPP2R5A, PPP2R5B, PPP2R5C, PPP2R5D, PPP2R5E, PRKACA, PRKAR1A, PRKAR1B, PRKAR2A, PRKAR2B, PRKCA, PRKCD, PRKCE, PRKCG, PRKCQ, PRKG1, PRKG2, PROC, PROCR, PROS1, PRTN3, PSAP, PTGIR, PTPN1, PTPN11, PTPN6, Q7YSG7, QSOX1, RAB27B, RAB5A, RAC1, RAC2, RACGAP1, RAD51B, RAD51C, RAP1A, RAP1B, RAPGEF3, RAPGEF4, RARRES2, RASGRP1, RASGRP2, RBSN, RCOR1, RHOA, RHOB, RHOG, S100A10, SCCPDH, SCG3, SDC1, SDC2, SDC3, SDC4, SELE, SELP, SERPINA1, SERPINA4, SERPINA5, SERPINB2, SERPINB6, SERPINB8, SERPINC1, SERPIND1, SERPINE1, SERPINE2, SERPINF2, SERPING1, SH2B1, SH2B2, SH2B3, SHC1, SIRPA, SLC8A1, SLC8A2, SLC8A3, SMPD1, SOD1, SOS1, SPARC, SPN, SPP2, SRC, SRGN, SRI, STX4, STXBP2, STXBP3, SYK, SYTL4, TAGLN2, TBXA2R, TEK, TF, TFPI, TGFB1, TGFB2, TGFB3, THBD, THBS1, TIMP1, TIMP3, TLN1, TMSB4X, TMX3, TOR4A, TRPC3, TRPC6, TRPC7, TUBA4A, VAV1, VAV2, VCL, VEGFA, VEGFB, VEGFC, VEGFD, VPS45, VTI1B, VWF, WDR1, YES1, ZFPM1, ZFPM2